Pathway: Riboflavin metabolism - Microbacterium aurugineum
KEGG pathway maug00740
Organism: Microbacterium aurugineum (Prokaryotes > Bacteria > Actinomycetota > Microbacterium)
The steps and any description are KEGG's general ones. This genome's genes are matched to them by orthology.
Class: Metabolism > Metabolism of cofactors and vitamins

[Riboflavin biosynthesis, plants and bacteria, GTP => riboflavin/FMN/FAD (module M00125, partly present)]
Step 1: GTP => 2,5-Diamino-6-(5-phospho-D-ribosylamino)pyrimidin-4(3H)-one. GTP + 4 H2O <=> Formate + 2,5-Diamino-6-(5-phospho-D-ribosylamino)pyrimidin-4(3H)-one + 2 Orthophosphate (R00425, EC 3.5.4.25). Catalysed by GTP cyclohydrolase II: KV397_00370; 3,4-dihydroxy 2-butanone 4-phosphate synthase / GTP cyclohydrolase II: ribA (KV397_11325).
Step 2: 2,5-Diamino-6-(5-phospho-D-ribosylamino)pyrimidin-4(3H)-one => 5-Amino-6-(5'-phosphoribosylamino)uracil. 2,5-Diamino-6-(5-phospho-D-ribosylamino)pyrimidin-4(3H)-one + H2O <=> 5-Amino-6-(5'-phosphoribosylamino)uracil + Ammonia (R03459, EC 3.5.4.26). Catalysed by diaminohydroxyphosphoribosylaminopyrimidine deaminase / 5-amino-6-(5-phosphoribosylamino)uracil reductase: ribD (KV397_11315).
Step 3: 5-Amino-6-(5'-phosphoribosylamino)uracil => 5-Amino-6-(5'-phospho-D-ribitylamino)uracil. 5-Amino-6-(5'-phospho-D-ribitylamino)uracil + NADP+ <=> 5-Amino-6-(5'-phosphoribosylamino)uracil + NADPH + H+ (R03458, EC 1.1.1.193). Catalysed by diaminohydroxyphosphoribosylaminopyrimidine deaminase / 5-amino-6-(5-phosphoribosylamino)uracil reductase: ribD.
Step 4: 5-Amino-6-(5'-phospho-D-ribitylamino)uracil => 5-Amino-6-(1-D-ribitylamino)uracil. Reaction R07280. No gene is listed for this step.
Step 5: New starting compound: D-Ribulose 5-phosphate => L-3,4-Dihydroxybutan-2-one 4-phosphate. D-Ribulose 5-phosphate <=> L-3,4-Dihydroxybutan-2-one 4-phosphate + Formate (R07281, EC 4.1.99.12). Catalysed by 3,4-dihydroxy 2-butanone 4-phosphate synthase / GTP cyclohydrolase II: ribA.
Step 6: 5-Amino-6-(1-D-ribitylamino)uracil + L-3,4-Dihydroxybutan-2-one 4-phosphate => 6,7-Dimethyl-8-(D-ribityl)lumazine. 5-Amino-6-(1-D-ribitylamino)uracil + L-3,4-Dihydroxybutan-2-one 4-phosphate <=> 6,7-Dimethyl-8-(D-ribityl)lumazine + 2 H2O + Orthophosphate (R04457, EC 2.5.1.78). Catalysed by 6,7-dimethyl-8-ribityllumazine synthase: ribH (KV397_11330).
Step 7: 6,7-Dimethyl-8-(D-ribityl)lumazine => Riboflavin. 2 6,7-Dimethyl-8-(D-ribityl)lumazine <=> Riboflavin + 5-Amino-6-(1-D-ribitylamino)uracil (R00066, EC 2.5.1.9). Catalysed by riboflavin synthase: KV397_11320.
Step 8: Riboflavin => FMN. ATP + Riboflavin <=> ADP + FMN (R00549, EC 2.7.1.26). Catalysed by riboflavin kinase / FMN adenylyltransferase: KV397_09555.
Step 9: FMN => FAD. ATP + FMN <=> Diphosphate + FAD (R00161, EC 2.7.7.2). Catalysed by riboflavin kinase / FMN adenylyltransferase: KV397_09555.

[Further reactions]
  FMN => Reduced FMN. Reduced FMN + NADP+ <=> FMN + NADPH + H+ (R05706, EC 1.5.1.38). Catalysed by FMN reductase: msuE (KV397_04975), KV397_09445.
  Prenol => Dimethylallyl phosphate. Prenol + ATP <=> Dimethylallyl phosphate + ADP (R12897, EC 2.7.1.-). Catalysed by hydroxyethylthiazole kinase: thiM (KV397_05700).
